Arginine and proline metabolism - Pseudomonas ogarae SWRI108
KEGG pathway pza00330
Organism: Pseudomonas ogarae SWRI108 (Prokaryotes > Bacteria > other Gammaproteobacteria > Pseudomonas)
Derived from the reference map by orthology, which does not show that the pathway is active here.
Class: Metabolism > Amino acid metabolism

## Arginine succinyltransferase pathway, arginine => glutamate (module M00879, complete in this genome)
1. L-Arginine => N2-Succinyl-L-arginine. Succinyl-CoA + L-Arginine <=> CoA + N2-Succinyl-L-arginine (R00832, EC 2.3.1.109). Catalysed by arginine N-succinyltransferase: astA (HU749_011080), HU749_011085, astA (HU749_022810), aruF (HU749_022815).
2. N2-Succinyl-L-arginine => N2-Succinyl-L-ornithine. N2-Succinyl-L-arginine + 2 H2O <=> N2-Succinyl-L-ornithine + CO2 + 2 Ammonia (R04189, EC 3.5.3.23). Catalysed by succinylarginine dihydrolase: astB (HU749_022800).
3. N2-Succinyl-L-ornithine => N-Succinyl-L-glutamate 5-semialdehyde. N2-Succinyl-L-ornithine + 2-Oxoglutarate <=> N-Succinyl-L-glutamate 5-semialdehyde + L-Glutamate (R04217, EC 2.6.1.81). Catalysed by succinylornithine aminotransferase: HU749_022820.
4. N-Succinyl-L-glutamate 5-semialdehyde => N-Succinyl-L-glutamate. N-Succinyl-L-glutamate 5-semialdehyde + NAD+ + H2O <=> N-Succinyl-L-glutamate + NADH + H+ (R05049, EC 1.2.1.71). Catalysed by succinylglutamic semialdehyde dehydrogenase: astD (HU749_022805).
5. N-Succinyl-L-glutamate => L-Glutamate. N-Succinyl-L-glutamate + H2O <=> L-Glutamate + Succinate (R00411, EC 3.5.1.96). Catalysed by succinylglutamate desuccinylase: astE (HU749_022790).

## Proline biosynthesis, glutamate => proline (module M00015, complete in this genome)
1. L-Glutamate => L-Glutamyl 5-phosphate. ATP + L-Glutamate <=> ADP + L-Glutamyl 5-phosphate (R00239, EC 2.7.2.11). Catalysed by glutamate 5-kinase: proB (HU749_025635).
2. L-Glutamyl 5-phosphate => L-Glutamate 5-semialdehyde. L-Glutamate 5-semialdehyde + Orthophosphate + NADP+ <=> L-Glutamyl 5-phosphate + NADPH + H+ (R03313, EC 1.2.1.41). Catalysed by glutamate-5-semialdehyde dehydrogenase: HU749_026215.
3. L-Glutamate 5-semialdehyde <=> (S)-1-Pyrroline-5-carboxylate. L-Glutamate 5-semialdehyde <=> (S)-1-Pyrroline-5-carboxylate + H2O (R03314). Non-enzymatic.
4. (S)-1-Pyrroline-5-carboxylate <=> L-Proline. L-Proline + NADP+ <=> (S)-1-Pyrroline-5-carboxylate + NADPH + H+ (R01251, EC 1.5.1.2). Catalysed by pyrroline-5-carboxylate reductase: HU749_019300, HU749_028130.

## Proline degradation, proline => glutamate (module M00970, complete in this genome)
1. L-Proline => (S)-1-Pyrroline-5-carboxylate. L-Proline + Quinone <=> (S)-1-Pyrroline-5-carboxylate + Hydroquinone (R01253, EC 1.5.5.2). Catalysed by RHH-type transcriptional regulator, proline utilization regulon repressor / proline dehydrogenase / delta 1-pyrroline-5-carboxylate dehydrogenase: putA (HU749_003425).
2. (S)-1-Pyrroline-5-carboxylate <=> L-Glutamate 5-semialdehyde. L-Glutamate 5-semialdehyde <=> (S)-1-Pyrroline-5-carboxylate + H2O (R03314). Non-enzymatic.
3. L-Glutamate 5-semialdehyde => L-Glutamate. L-Glutamate 5-semialdehyde + NADP+ + H2O <=> L-Glutamate + NADPH + H+ (R13148, EC 1.2.1.88). Catalysed by RHH-type transcriptional regulator, proline utilization regulon repressor / proline dehydrogenase / delta 1-pyrroline-5-carboxylate dehydrogenase: putA.

## GABA biosynthesis, prokaryotes, putrescine => GABA (module M00136, partly present)
1. Putrescine => gamma-L-Glutamylputrescine. Reaction R07414. No gene is listed for this step.
2. gamma-L-Glutamylputrescine => gamma-Glutamyl-gamma-aminobutyraldehyde. gamma-L-Glutamylputrescine + H2O + Oxygen <=> gamma-Glutamyl-gamma-aminobutyraldehyde + Ammonia + Hydrogen peroxide (R07415, EC 1.4.3.-). Catalysed by gamma-glutamylputrescine oxidase: HU749_011760, HU749_016660, HU749_020160, HU749_000055.
3. gamma-Glutamyl-gamma-aminobutyraldehyde => 4-(L-gamma-Glutamylamino)butanoate. gamma-Glutamyl-gamma-aminobutyraldehyde + NAD+ + H2O <=> 4-(L-gamma-Glutamylamino)butanoate + NADH + H+ (R07417, EC 1.2.1.99). Catalysed by 4-(gamma-glutamylamino)butanal dehydrogenase: HU749_019195. Alternatively: gamma-Glutamyl-gamma-aminobutyraldehyde + NADP+ + H2O <=> 4-(L-gamma-Glutamylamino)butanoate + NADPH + H+ (R07418, EC 1.2.1.99). Catalysed by 4-(gamma-glutamylamino)butanal dehydrogenase: HU749_019195.
4. 4-(L-gamma-Glutamylamino)butanoate => 4-Aminobutanoate. Reaction R07419. No gene is listed for this step.

## GABA biosynthesis, eukaryotes, putrescine => GABA (module M00135, partly present)
1. Putrescine => N-Acetylputrescine. Reaction R01156. No gene is listed for this step.
2. N-Acetylputrescine => N4-Acetylaminobutanal. N-Acetylputrescine + H2O + Oxygen <=> N4-Acetylaminobutanal + Ammonia + Hydrogen peroxide (R04025, EC 1.4.3.4). Catalysed by monoamine oxidase: HU749_027970.
3. N4-Acetylaminobutanal => 4-Acetamidobutanoate. N4-Acetylaminobutanal + NAD+ + H2O <=> 4-Acetamidobutanoate + NADH + H+ (R05050, EC 1.2.1.3). Catalysed by aldehyde dehydrogenase (NAD+): HU749_012075, HU749_013315, HU749_018670, HU749_019385.
4. 4-Acetamidobutanoate => 4-Aminobutanoate. Reaction R01987. No gene is listed for this step.

## Further reactions
L-Arginine => Agmatine. L-Arginine <=> Agmatine + CO2 (R00566, EC 4.1.1.19). Catalysed by arginine decarboxylase: speA (HU749_004280).
(S)-1-Pyrroline-5-carboxylate <=> L-Proline. L-Proline + NAD+ <=> (S)-1-Pyrroline-5-carboxylate + NADH + H+ (R01248, EC 1.5.1.2). Catalysed by pyrroline-5-carboxylate reductase: HU749_019300, HU749_028130.
L-Ornithine => Putrescine. L-Ornithine <=> Putrescine + CO2 (R00670, EC 4.1.1.17). Catalysed by ornithine decarboxylase: HU749_005280.
4-Guanidinobutanamide => 4-Guanidinobutanoate. 4-Guanidinobutanamide + H2O <=> 4-Guanidinobutanoate + Ammonia (R03180, EC 3.5.1.4). Catalysed by amidase: HU749_013895, HU749_016720, HU749_019530.
4-Guanidinobutanoate <=> 4-Aminobutanoate. 4-Guanidinobutanoate + H2O <=> 4-Aminobutanoate + Urea (R01990, EC 3.5.3.7). Catalysed by guanidinobutyrase: speB (HU749_008715).
L-Arginine => 5-Guanidino-2-oxopentanoate. L-Arginine + Pyruvate <=> 5-Guanidino-2-oxopentanoate + L-Alanine (R08197, EC 2.6.1.84). Catalysed by arginine:pyruvate transaminase: HU749_018240.
4-Guanidinobutanal => 4-Guanidinobutanoate. 4-Guanidinobutanal + NAD+ + H2O <=> 4-Guanidinobutanoate + NADH + H+ (R03177, EC 1.2.1.54). Catalysed by 4-guanidinobutyraldehyde dehydrogenase / NAD-dependent aldehyde dehydrogenase: HU749_000080.
Agmatine => N-Carbamoylputrescine. Agmatine + H2O <=> N-Carbamoylputrescine + Ammonia (R01416, EC 3.5.3.12). Catalysed by agmatine deiminase: aguA (HU749_002485).
N-Carbamoylputrescine => Putrescine. N-Carbamoylputrescine + H2O <=> Putrescine + CO2 + Ammonia (R01152, EC 3.5.1.53). Catalysed by N-carbamoylputrescine amidase: HU749_024440.
4-Aminobutyraldehyde => 4-Aminobutanoate. 4-Aminobutyraldehyde + NADP+ + H2O <=> 4-Aminobutanoate + NADPH + H+ (R01986, EC 1.2.1.3). Catalysed by aldehyde dehydrogenase (NAD+): HU749_012075, HU749_013315, HU749_018670, HU749_019385.
4-Aminobutyraldehyde => 4-Aminobutanoate. 4-Aminobutyraldehyde + NAD+ + H2O <=> 4-Aminobutanoate + NADH + H+ (R02549, EC 1.2.1.19, 1.2.1.3, 1.2.1.-). Catalysed by aldehyde dehydrogenase (NAD+): HU749_012075, HU749_013315, HU749_018670, HU749_019385; aminobutyraldehyde dehydrogenase: HU749_006280, HU749_006305; 4-guanidinobutyraldehyde dehydrogenase / NAD-dependent aldehyde dehydrogenase: HU749_000080.
Putrescine => 4-Aminobutyraldehyde. Putrescine + Pyruvate <=> 4-Aminobutyraldehyde + L-Alanine (R08714, EC 2.6.1.113). Catalysed by putrescine---pyruvate transaminase: HU749_028550.
Carboxyspermidine => Spermidine. Carboxyspermidine <=> Spermidine + CO2 (R09081, EC 4.1.1.96). Catalysed by carboxynorspermidine decarboxylase: nspC (HU749_013610).
Creatinine => N-Methylhydantoin. Creatinine + H2O <=> N-Methylhydantoin + Ammonia (R02922, EC 3.5.4.21). Catalysed by cytosine/creatinine deaminase: codA (HU749_020420).
L-Glutamate 5-semialdehyde => L-Glutamate. L-Glutamate 5-semialdehyde + NAD+ + H2O <=> L-Glutamate + NADH + H+ (R00245, EC 1.2.1.88). Catalysed by RHH-type transcriptional regulator, proline utilization regulon repressor / proline dehydrogenase / delta 1-pyrroline-5-carboxylate dehydrogenase: putA.
(S)-1-Pyrroline-5-carboxylate => L-Glutamate. (S)-1-Pyrroline-5-carboxylate + NAD+ + 2 H2O <=> L-Glutamate + NADH + H+ (R00707, EC 1.2.1.88). Catalysed by RHH-type transcriptional regulator, proline utilization regulon repressor / proline dehydrogenase / delta 1-pyrroline-5-carboxylate dehydrogenase: putA.
L-1-Pyrroline-3-hydroxy-5-carboxylate => Hydroxyproline. Hydroxyproline + NAD+ <=> L-1-Pyrroline-3-hydroxy-5-carboxylate + NADH + H+ (R03291, EC 1.5.1.2). Catalysed by pyrroline-5-carboxylate reductase: HU749_019300, HU749_028130.
L-1-Pyrroline-3-hydroxy-5-carboxylate => Hydroxyproline. Hydroxyproline + NADP+ <=> L-1-Pyrroline-3-hydroxy-5-carboxylate + NADPH + H+ (R03293, EC 1.5.1.2). Catalysed by pyrroline-5-carboxylate reductase: HU749_019300, HU749_028130.
L-4-Hydroxyglutamate semialdehyde => L-erythro-4-Hydroxyglutamate. L-erythro-4-Hydroxyglutamate + NADH + H+ <=> L-4-Hydroxyglutamate semialdehyde + NAD+ + H2O (R05051, EC 1.2.1.88). Catalysed by RHH-type transcriptional regulator, proline utilization regulon repressor / proline dehydrogenase / delta 1-pyrroline-5-carboxylate dehydrogenase: putA.
L-erythro-4-Hydroxyglutamate => (4R)-4-Hydroxy-2-oxoglutarate. L-erythro-4-Hydroxyglutamate + 2-Oxoglutarate <=> (4R)-4-Hydroxy-2-oxoglutarate + L-Glutamate (R05052, EC 2.6.1.1). Catalysed by aspartate aminotransferase: HU749_008825.
L-1-Pyrroline-3-hydroxy-5-carboxylate => L-erythro-4-Hydroxyglutamate. L-1-Pyrroline-3-hydroxy-5-carboxylate + NAD+ + 2 H2O <=> L-erythro-4-Hydroxyglutamate + NADH + H+ (R04444, EC 1.2.1.88). Catalysed by RHH-type transcriptional regulator, proline utilization regulon repressor / proline dehydrogenase / delta 1-pyrroline-5-carboxylate dehydrogenase: putA.
L-1-Pyrroline-3-hydroxy-5-carboxylate => L-erythro-4-Hydroxyglutamate. L-1-Pyrroline-3-hydroxy-5-carboxylate + NADP+ + 2 H2O <=> L-erythro-4-Hydroxyglutamate + NADPH + H+ (R04445, EC 1.2.1.88). Catalysed by RHH-type transcriptional regulator, proline utilization regulon repressor / proline dehydrogenase / delta 1-pyrroline-5-carboxylate dehydrogenase: putA.
L-Ornithine <=> L-Proline. L-Ornithine <=> L-Proline + Ammonia (R00671, EC 4.3.1.12). Catalysed by ornithine cyclodeaminase: HU749_015780.
Peptide => L-Proline. Peptide + H2O <=> L-Proline + Peptide (R00135, EC 3.4.11.5). Catalysed by proline iminopeptidase: pip (HU749_002930), HU749_004690.
trans-3-Hydroxy-L-proline => 1-Pyrroline-2-carboxylate. trans-3-Hydroxy-L-proline <=> 1-Pyrroline-2-carboxylate + H2O (R04374, EC 4.2.1.77). Catalysed by trans-L-3-hydroxyproline dehydratase: HU749_017255.
Carboxynorspermidine => Norspermidine. Carboxynorspermidine <=> Norspermidine + CO2 (R09082, EC 4.1.1.96). Catalysed by carboxynorspermidine decarboxylase: nspC.
cis-3-Hydroxy-L-proline => 1-Pyrroline-2-carboxylate. cis-3-Hydroxy-L-proline <=> 1-Pyrroline-2-carboxylate + H2O (R11625, EC 4.2.1.171). Catalysed by cis-L-3-hydroxyproline dehydratase: HU749_017235.

## Modules complete in this genome
Proline biosynthesis, glutamate => proline (M00015)
Arginine succinyltransferase pathway, arginine => glutamate (M00879)
Proline degradation, proline => glutamate (M00970)
